Lipoteichoic acid biosynthesis in Lacticaseibacillus brantae DSM 23927

Class: Cell wall biogenesis. Proteins placed by automatic annotation (unreviewed entries).

Member: D-alanine--[D-alanyl-carrier protein] ligase (EC 6.2.1.54). Genes: dltA (FC34_GL001668, A0A0R2AX20)
  holo-[D-alanyl-carrier protein] + D-alanine + ATP = D-alanyl-[D-alanyl-carrier protein] + AMP + diphosphate [RHEA:55132]
Other members. Genes: FC34_GL001669 (A0A0R2AVT6), dltC (FC34_GL001670, A0A0R2AYD4), FC34_GL001671 (A0A0R2B7C7)
